Protein homeostasis > ubiquitin-proteasome system > ubiquitin-fold protein conjugation > SUMO conjugation (sumoylation) > ubiquitin-fold protein (SUMO)
Gossypium hirsutum, MapMan bin assignment (PLAZA 5.0)

Identifier: 19.2.2.2.1
Parent bin: Protein homeostasis > ubiquitin-proteasome system > ubiquitin-fold protein conjugation > SUMO conjugation (sumoylation)

Genes assigned to this bin (23):
- Gohir.A04G012526
- Gohir.A05G315000
- Gohir.A05G322508
- Gohir.A07G082300
- Gohir.A07G187200
- Gohir.A08G047200
- Gohir.A10G184701
- Gohir.A10G184900
- Gohir.A13G137100
- Gohir.D02G145150
- Gohir.D05G316500
- Gohir.D05G324901
- Gohir.D05G373750
- Gohir.D05G373901
- Gohir.D07G088800
- Gohir.D07G139400
- Gohir.D07G193700
- Gohir.D08G057600
- Gohir.D10G191925
- Gohir.D10G191975
- Gohir.D10G192100
- Gohir.D13G103612
- Gohir.D13G141600
